Organism: Paucilactobacillus suebicus DSM 5007 = KCTC 3549. Proteins placed by automatic annotation (unreviewed entries).

Member: beta-ketoacyl-[acyl-carrier-protein] synthase III (EC 2.3.1.180). Genes: fabH (FD16_GL000575, A0A0R1W1Q8), fabH (FD16_GL001507, A0A0R1W2Z2)
  malonyl-[ACP] + acetyl-CoA + H(+) = 3-oxobutanoyl-[ACP] + CO2 + CoA [RHEA:12080]
Member: 3-oxoacyl-[acyl-carrier-protein] reductase (EC 1.1.1.100). Genes: FD16_GL001510 (A0A0R1W5P6)
  a (3R)-hydroxyacyl-[ACP] + NADP(+) = a 3-oxoacyl-[ACP] + NADPH + H(+) [RHEA:17397]
Member: beta-ketoacyl-[acyl-carrier-protein] synthase I (EC 2.3.1.41); beta-ketoacyl-[acyl-carrier-protein] synthase II (EC 2.3.1.179). Genes: FD16_GL001511 (A0A0R1VWU1)
  a fatty acyl-[ACP] + malonyl-[ACP] + H(+) = a 3-oxoacyl-[ACP] + holo-[ACP] + CO2 [RHEA:22836]
  (9Z)-hexadecenoyl-[ACP] + malonyl-[ACP] + H(+) = 3-oxo-(11Z)-octadecenoyl-[ACP] + holo-[ACP] + CO2 [RHEA:55040]
Other members. Genes: FD16_GL001512 (A0A0R1VW09), acpP (FD16_GL001508, A0A0R1VWB6), FD16_GL001938 (A0A0R1W4P7), acpP (FD16_GL001291, A0A0R1WC21)

Pathway: fatty acid biosynthesis (lipid metabolism) in Paucilactobacillus suebicus DSM 5007 = KCTC 3549.
